Organism: Giardia muris. Proteins placed by automatic annotation (unreviewed entries).

Other members. Genes: GMRT_10378 (A0A4Z1TA20)

Pathway: protein neddylation (protein modification) in Giardia muris.
